Organism: Gallus gallus

Inferred computationally, by protein orthology, from the curated human pathway; names of forms and residue numbers follow that pathway's proteins.

Steps in order:

Step 1: SPAM1 Binds Hyaluronic Acid
Inputs: SPAM1 [plasma membrane] + HUA [extracellular region]
Outputs: SPAM1:Hyaluronic acid [extracellular region]
Where:
  HUA = hyaluronate
  SPAM1:Hyaluronic acid = complex of SPAM1, HUA
Evidence (PubMed): 8195297
Followed by: step 2

Step 2: Association of ADAM and B4GALT1 With ZP3
Inputs: Zona pellucida [extracellular region] + Adam Complex [plasma membrane] + B4GALT1 [plasma membrane]
Outputs: Zona pellucida:B4GALT1 [extracellular region]
Where:
  Zona pellucida = complex of ZBP, Ghost homologue of OVGP1, ZP2, ZP3, ZP1
  Adam Complex = complex of Homologues of ADAM20, Homologues of ADAM21, Homologues of ADAM30, Homologues of ADAM2
  Homologues of ADAM20 = any of ADAM20, A0A8V1A4K2(207-726), ADAM20 (ADAM20L)
  Homologues of ADAM21 = any of ADAM21 (ADAM20), A0A8V1A4K2(197-722), ADAM21 (ADAM20L)
  Homologues of ADAM30 = any of ADAM30 (ADAM20), A0A8V1A4K2(199-790), ADAM30 (ADAM20L)
  Homologues of ADAM2 = any of ADAM32, ADAM32L1, ADAM32L2
  Zona pellucida:B4GALT1 = complex of Zona pellucida, Adam Complex, B4GALT1
Evidence (PubMed): 20364096
Leads on, in another pathway, to: Acrosin Cleavage

Members (12): A0A8V1A4K2, ADAM20, ADAM20L, ADAM32, ADAM32L1, ADAM32L2, B4GALT1, SPAM1, ZBP, ZP1, ZP2, ZP3

Pathway: Interaction With Cumulus Cells And The Zona Pellucida
Reactome R-GGA-2534343; GO: sperm-egg recognition (GO:0035036)

Parent pathway: Fertilization

Evidence (PubMed): 20364096, 8195297